Organism: Paraburkholderia monticola. Proteins placed by automatic annotation (unreviewed entries).

Sub-pathway: UDP-alpha-D-glucuronate from UDP-alpha-D-glucose
Step 1 of 1: UDP-glucose 6-dehydrogenase (EC 1.1.1.22). Genes: CI15_15705 (A0A149PRG6), CI15_14625 (A0A149PSH2)
  UDP-alpha-D-glucose + 2 NAD(+) + H2O = UDP-alpha-D-glucuronate + 2 NADH + 3 H(+) [RHEA:23596]

Pathway: UDP-alpha-D-glucuronate biosynthesis (nucleotide-sugar biosynthesis) in Paraburkholderia monticola.
